A KEGG organism pathway
Organism: Crassostrea virginica (eastern oyster) (Eukaryotes > Animals > other Protostomes > Mollusks)
The steps and any description are KEGG's general ones. This genome's genes are matched to them by orthology.

Reactions
Succinate + Quinone => Fumarate + Hydroquinone. Quinone + Succinate <=> Hydroquinone + Fumarate (R02164, EC 1.3.5.1). Catalysed by succinate dehydrogenase (ubiquinone) flavoprotein subunit: 111100625, 111104247; succinate dehydrogenase (ubiquinone) iron-sulfur subunit: 111137688; succinate dehydrogenase (ubiquinone) cytochrome b560 subunit: 111127095; succinate dehydrogenase (ubiquinone) membrane anchor subunit: 111132318.
Ubiquinone + NADH + H+ => Ubiquinol + NAD+. Ubiquinone + NADH + H+ + 4 H+ <=> Ubiquinol + NAD+ + 4 H+ (R11945, EC 7.1.1.2). Catalysed by NADH dehydrogenase (ubiquinone) Fe-S protein 1: 111112035, 111112565; NADH dehydrogenase (ubiquinone) Fe-S protein 2: 111126131, 111126316; NADH dehydrogenase (ubiquinone) Fe-S protein 3: 111136515; NADH dehydrogenase (ubiquinone) Fe-S protein 7: 111128563, 111129296; NADH dehydrogenase (ubiquinone) Fe-S protein 8: 111138180; NADH dehydrogenase (ubiquinone) flavoprotein 1: 111102448; NADH dehydrogenase (ubiquinone) flavoprotein 2: 111136504.
Ubiquinone + Succinate <=> Ubiquinol + Fumarate (R13223, EC 1.3.5.1). Catalysed by succinate dehydrogenase (ubiquinone) flavoprotein subunit: 111100625, 111104247; succinate dehydrogenase (ubiquinone) iron-sulfur subunit: 111137688.

Other genes on the map
111101764: LOW QUALITY PROTEIN: NADH dehydrogenase [ubiquinone] iron-sulfur protein 4, mitochondrial-like [K03937]
111118508: NADH dehydrogenase [ubiquinone] iron-sulfur protein 5-like [K03938]
111118640: NADH dehydrogenase [ubiquinone] iron-sulfur protein 6, mitochondrial-like [K03939]
111130956: NADH dehydrogenase [ubiquinone] flavoprotein 3, mitochondrial-like isoform X1 [K03944]
111123675: NADH dehydrogenase [ubiquinone] 1 alpha subcomplex subunit 2-like [K03946]
111123682: NADH dehydrogenase [ubiquinone] 1 alpha subcomplex subunit 2-like [K03946]
111104049: cytochrome c oxidase subunit NDUFA4-like [K03948]
111126886: probable NADH dehydrogenase [ubiquinone] 1 alpha subcomplex subunit 5 [K03949]
111126983: probable NADH dehydrogenase [ubiquinone] 1 alpha subcomplex subunit 5 [K03949]
111121111: NADH dehydrogenase [ubiquinone] 1 alpha subcomplex subunit 6-like [K03950]
111121844: NADH dehydrogenase [ubiquinone] 1 alpha subcomplex subunit 7-like [K03951]
111133037: LOW QUALITY PROTEIN: NADH dehydrogenase [ubiquinone] 1 alpha subcomplex subunit 8-like [K03952]
111100768: NADH dehydrogenase [ubiquinone] 1 alpha subcomplex subunit 9, mitochondrial-like [K03953]
111114769: NADH dehydrogenase [ubiquinone] 1 alpha subcomplex subunit 10, mitochondrial-like [K03954]
111121087: acyl carrier protein, mitochondrial-like [K03955]
111109666: probable NADH dehydrogenase [ubiquinone] 1 alpha subcomplex subunit 12 [K11352]
111129427: NADH dehydrogenase [ubiquinone] 1 alpha subcomplex subunit 13-like [K11353]
111129428: NADH dehydrogenase [ubiquinone] 1 alpha subcomplex subunit 13-like [K11353]
111124799: uncharacterized protein LOC111124799 [K03959]
111124800: uncharacterized protein LOC111124800 [K03959]
111102659: uncharacterized protein LOC111102659 [K03960]
111136787: NADH dehydrogenase [ubiquinone] 1 beta subcomplex subunit 5, mitochondrial-like [K03961]
111121515: NADH dehydrogenase [ubiquinone] 1 beta subcomplex subunit 7-like [K03963]
111104128: NADH dehydrogenase [ubiquinone] 1 beta subcomplex subunit 8, mitochondrial-like [K03964]
111133766: NADH dehydrogenase [ubiquinone] 1 beta subcomplex subunit 9-like [K03965]
111120110: NADH dehydrogenase [ubiquinone] 1 beta subcomplex subunit 10-like [K03966]
111120995: NADH dehydrogenase [ubiquinone] 1 beta subcomplex subunit 10-like [K03966]
111108591: NADH dehydrogenase [ubiquinone] 1 beta subcomplex subunit 11, mitochondrial-like [K11351]
111135886: LOW QUALITY PROTEIN: internal alternative NAD(P)H-ubiquinone oxidoreductase A1, mitochondrial-like [K03885; EC 1.6.5.9]
111135946: cytochrome b-c1 complex subunit Rieske, mitochondrial-like [K00411; EC 7.1.1.8]
111132066: cytochrome c1-2, heme protein, mitochondrial-like [K00413]
111137398: cytochrome c1-2, heme protein, mitochondrial-like [K00413]
111121564: cytochrome b-c1 complex subunit 2, mitochondrial-like [K00415]
111118611: cytochrome b-c1 complex subunit 6, mitochondrial-like [K00416]
111101799: cytochrome b-c1 complex subunit 7-like [K00417]
111123658: cytochrome b-c1 complex subunit 8-like [K00418]
111126908: cytochrome b-c1 complex subunit 8-like [K00418]
111117954: protoheme IX farnesyltransferase, mitochondrial-like [K02257; EC 2.5.1.141]
111133662: cytochrome c oxidase subunit 4 isoform 1, mitochondrial-like [K02263]
111136161: cytochrome c oxidase subunit 4 isoform 1, mitochondrial-like [K02263]
111118329: cytochrome c oxidase subunit 5B, mitochondrial-like [K02265]
111121158: cytochrome c oxidase subunit 5B, mitochondrial-like [K02265]
111132762: cytochrome c oxidase subunit 6A2, mitochondrial-like [K02266]
111121196: cytochrome c oxidase subunit 6B-like [K02267]
111119332: cytochrome c oxidase assembly protein ctaG-like [K02258]
111132054: cytochrome c oxidase assembly protein COX15 homolog [K02259; EC 1.17.99.9]
111112645: cytochrome c-like [K08738]
111130549: ATP synthase subunit alpha, mitochondrial-like [K02132]
111114597: ATP synthase subunit beta, mitochondrial [K02133; EC 7.1.2.2]
111106127: ATP synthase subunit gamma, mitochondrial-like [K02136]
111108193: ATP synthase subunit gamma, mitochondrial-like [K02136]
111117675: ATP synthase subunit delta, mitochondrial-like [K02134]
111102414: ATP synthase F(0) complex subunit B1, mitochondrial-like [K02127]
111138187: ATP synthase lipid-binding protein, mitochondrial-like [K02128]
111119118: ATP synthase subunit d, mitochondrial-like [K02138]
111119450: putative ATP synthase subunit f, mitochondrial [K02130]
111121285: putative ATP synthase subunit f, mitochondrial [K02130]
111125575: LOW QUALITY PROTEIN: V-type proton ATPase catalytic subunit A-like [K02145; EC 7.1.2.2]
111101041: V-type proton ATPase subunit B [K02147]
111114799: V-type proton ATPase subunit C 1-like [K02148]
111130836: V-type proton ATPase subunit D-like [K02149]
111100263: V-type proton ATPase subunit E-like [K02150]
111100264: LOW QUALITY PROTEIN: V-type proton ATPase subunit E-like [K02150]
111100265: V-type proton ATPase subunit E-like [K02150]
111100266: V-type proton ATPase subunit E-like [K02150]
111100268: V-type proton ATPase subunit E-like [K02150]
111100677: V-type proton ATPase subunit E-like [K02150]
111100678: V-type proton ATPase subunit E 1-like [K02150]
111100679: V-type proton ATPase subunit E-like [K02150]
111100692: LOW QUALITY PROTEIN: V-type proton ATPase subunit E-like [K02150]
111101124: V-type proton ATPase subunit E-like [K02150]
111125836: V-type proton ATPase subunit G-like [K02152]
111134337: V-type proton ATPase subunit H-like isoform X1 [K02144]
111122264: V-type proton ATPase 116 kDa subunit a-like isoform X1 [K02154]
111123623: V-type proton ATPase 16 kDa proteolipid subunit-like [K02155]
111118152: V-type proton ATPase 21 kDa proteolipid subunit-like [K03661]
111135828: V-type proton ATPase subunit d 1-like [K02146]
111137078: V-type proton ATPase subunit e 2-like [K02153]
111106467: V-type proton ATPase subunit S1-like [K03662]
111107316: V-type proton ATPase subunit S1-like isoform X1 [K03662]
111118584: uncharacterized protein LOC111118584 isoform X1 [K01507; EC 3.6.1.1]
111118585: uncharacterized protein LOC111118585 [K01507; EC 3.6.1.1]
111118590: inorganic pyrophosphatase-like [K01507; EC 3.6.1.1]

This pathway is Oxidative phosphorylation - Crassostrea virginica (eastern oyster).
KEGG pathway cvn00190
Class: Metabolism > Energy metabolism

Modules complete in this genome
NADH dehydrogenase (ubiquinone) Fe-S protein/flavoprotein complex, mitochondria (M00143)
Succinate dehydrogenase (ubiquinone) (M00148)
